# Aminobenzoate degradation - Proteus penneri
KEGG pathway ppee00627
Organism: Proteus penneri (Prokaryotes > Bacteria > Enterobacteria > Proteus)
The steps and any description are KEGG's general ones. This genome's genes are matched to them by orthology.
Only part of this genome's gene assignments is listed here.
Class: Metabolism > Xenobiotics biodegradation and metabolism

Reactions
- Benzoyl phosphate => Benzoate. Benzoyl phosphate + H2O <=> Benzoate + Orthophosphate (R01421, EC 3.6.1.7). Catalysed by acylphosphatase: I6G31_03235.
- Phenol => 4-Hydroxybenzoate. 4-Hydroxybenzoate <=> Phenol + CO2 (R01238, EC 4.1.1.61). Catalysed by flavin prenyltransferase: I6G31_15955.
